Pathway: Salmonella infection - Pan troglodytes (chimpanzee)
KEGG pathway ptr05132
Organism: Pan troglodytes (chimpanzee) (Eukaryotes > Animals > Mammals > Primates)
Derived from the reference map by orthology, which does not show that the pathway is active here.
Class: Human Diseases > Infectious diseases

Salmonella infection usually presents as a self-limiting gastroenteritis or the more severe typhoid fever and bacteremia. The common disease-causing Salmonella species in human is a single species, Salmonella enterica, which has numerous serovars. Following intestinal colonization Salmonella inject effector proteins into the host cells using a type III secretion system (T3SS), T3SS1. Then a small group of effector proteins induce rearrangement of the actin cytoskeleton resulting in membrane ruffles and rapid internalization of the bacteria.The T3SS2 is responsible for translocating effector proteins that direct Salmonella-containing vacuole (SCV) maturation. The majority of the bacteria are known to survive and replicate in SCV.

Interactions and regulation (reference wiring, genes placed by orthology)
  RAB7A/RAB7B binds RILP.
  RILP binds DYNC1H1 group (DYNC1H1, DYNC2H1, DYNC1I1, DYNC1I2, DYNC1LI1, DYNC1LI2).
  PLEKHM2 activates KLC2 group (KLC2, KLC3, KLC4, KLC1).
  PFN3 group (PFN3, PFN2, PFN1, PFN4, PDE4DIP) indirectly activates ACTB/actin/ACTG1.
  FLNB/FLNC indirectly activates ACTB/actin/ACTG1.
  ARPC5L group (ARPC5L, ARPC5, ARPC4, ARPC3, ARPC1B, ARPC1A, ARPC2, 739553 [ARPC5], 744058 [ARPC3]) activates ACTB/actin/ACTG1.
  PKN2/PKN1/PKN3 indirectly inhibits the complex of NFKB1 + RELA.
  The complex of NFKB1 + RELA induces expression of IL1B, IL6 and CXCL8.
  Lipopolysaccharide activates CD14.
  CD14 activates TLR4.
  TLR4 activates MYD88.
  TLR5 activates MYD88.
  MAPK8/MAPK10/MAPK9 activates FOS/JUN by phosphorylation.
  FOS/JUN induces expression of IL1B, IL6 and CXCL8.
  MAPK14/MAPK13/MAPK12 activates FOS/JUN.
  MAPK3/MAPK1 activates FOS/JUN.
  NLRC4 activates the complex of PYCARD + CARD16.
  The complex of PYCARD + CARD16 indirectly activates CARD16.
  CARD16 activates IL18 and IL1B.
  RAC1 indirectly activates CARD16.
  CARD16 indirectly activates CARD16.

Genes
  CD14 (462118): monocyte differentiation antigen CD14 precursor [K04391]
  TLR4 (743242): toll-like receptor 4 precursor [K10160]
  LBP (458239): lipopolysaccharide-binding protein [K05399]
  MYD88 (460269): myeloid differentiation primary response protein MyD88 [K04729]
  TLR5 (457762): toll-like receptor 5 precursor [K10168]
  NLRC4 (459135): NLR family CARD domain-containing protein 4 [K12805]
  PYCARD (742444): apoptosis-associated speck-like protein containing a CARD isoform X2 [K12799]
  CARD16 (451519): caspase recruitment domain-containing protein 16 isoform X4 [K01370; EC 3.4.22.36]
  RAC1 (741907): ras-related C3 botulinum toxin substrate 1 [K04392]
  745248: cell division control protein 42 homolog; K04393 cell division control protein 42 [K04393]
  CDC42 (456609): cell division control protein 42 homolog [K04393]
  MAPK14 (450161): mitogen-activated protein kinase 14 [K04441; EC 2.7.11.24]
  MAPK13 (462644): mitogen-activated protein kinase 13 [K04441; EC 2.7.11.24]
  MAPK12 (747077): mitogen-activated protein kinase 12 isoform X1 [K04441; EC 2.7.11.24]
  MAPK3 (454037): mitogen-activated protein kinase 3 isoform X1 [K04371; EC 2.7.11.24]
  MAPK1 (458680): mitogen-activated protein kinase 1 [K04371; EC 2.7.11.24]
  MAPK8 (450445): mitogen-activated protein kinase 8 isoform X1 [K04440; EC 2.7.11.24]
  MAPK10 (461358): mitogen-activated protein kinase 10 isoform X3 [K04440; EC 2.7.11.24]
  MAPK9 (462336): mitogen-activated protein kinase 9 isoform X1 [K04440; EC 2.7.11.24]
  FOS (453047): proto-oncogene c-Fos [K04379]
  JUN (456893): transcription factor AP-1 [K04448]
  NFKB1 (461406): nuclear factor NF-kappa-B p105 subunit isoform X3 [K02580]
  RELA (466665): transcription factor p65 [K04735]
  IL18 (739011): interleukin-18 isoform X1 [K05482]
  IL1B (450200): interleukin-1 beta [K04519]
  IL1A (470485): interleukin-1 alpha [K04383]
  IL6 (463288): interleukin-6 isoform X1 [K05405]
  CXCL8 (471205): interleukin-8 [K10030]
  c-C motif chemokine 3-like 1-like (749913): K05408 C-C motif chemokine 3 [K05408]
  CCL3 (454592): C-C motif chemokine 3 precursor [K05408]
  CCL4 (454593): C-C motif chemokine 4 [K12964]
  455004: C-C motif chemokine 4 isoform X2 [K12964]
  CXCL3 (461255): C-X-C motif chemokine 3 [K05505]
  CXCL2 (740176): C-X-C motif chemokine 2 [K05505]
  CXCL1 (740567): growth-regulated alpha protein [K05505]
  CSF2 (471627): granulocyte-macrophage colony-stimulating factor [K05427]
  WASF1 (462935): actin-binding protein WASF1 isoform X2 [K05753]
  WASF2 (456675): actin-binding protein WASF2 [K05748]
  WASL (463688): actin nucleation-promoting factor WASL [K23612]
  ARPC5L (464728): actin related protein 2/3 complex subunit 5 like [K05754]
  ARPC5 (457574): actin-related protein 2/3 complex subunit 5 [K05754]
  739553: actin-related protein 2/3 complex subunit 5-like protein-like; K05754 actin related protein 2/3 complex, subunit 5 [K05754]
  ARPC4 (100614809): actin-related protein 2/3 complex subunit 4 isoform X2 [K05755]
  744058: actin-related protein 2/3 complex subunit 3-like; K05756 actin related protein 2/3 complex, subunit 3 [K05756]
  ARPC3 (737048): actin-related protein 2/3 complex subunit 3 [K05756]
  ARPC1B (463568): actin-related protein 2/3 complex subunit 1B [K05757]
  ARPC1A (737235): actin-related protein 2/3 complex subunit 1A [K05757]
  ARPC2 (459938): actin-related protein 2/3 complex subunit 2 [K05758]
  TJP1 (453253): tight junction protein 1 [K05701]
  ACTB (450133): actin, cytoplasmic 1 [K05692]
  actin (744996): K05692 actin beta/gamma 1 [K05692]
  ACTG1 (746570): actin, cytoplasmic 2 [K05692]
  PKN2 (456998): serine/threonine-protein kinase N2 isoform X1 [K06071; EC 2.7.11.13]
  PKN1 (455785): serine/threonine-protein kinase N1 isoform X1 [K06071; EC 2.7.11.13]
  PKN3 (464773): serine/threonine-protein kinase N3 isoform X1 [K06071; EC 2.7.11.13]
  ROCK1 (455326): rho-associated protein kinase 1 isoform X1 [K04514; EC 2.7.11.39]
  ROCK2 (470307): rho-associated protein kinase 2 isoform X1 [K17388; EC 2.7.11.39]
  PLEKHM2 (456462): pleckstrin homology domain containing, family M (with RUN domain) member 2 [K15348]
  KLC2 (466670): kinesin light chain 2 isoform X2 [K10407]
  KLC3 (468918): kinesin light chain 3 isoform X2 [K10407]
  KLC4 (735843): kinesin light chain 4 isoform X1 [K10407]
  KLC1 (453188): kinesin light chain 1 isoform X18 [K10407]
  RAB7A (470919): RAB7A, member RAS oncogene family [K07897; EC 3.6.5.2]
  RAB7B (473242): RAB7B, member RAS oncogene family [K07898]
  RILP (750412): Rab interacting lysosomal protein [K13883]
  DYNC1H1 (453171): dynein, cytoplasmic 1, heavy chain 1 [K10413]
  DYNC2H1 (451515): dynein, cytoplasmic 2, heavy chain 1 [K10414]
  DYNC1I1 (450134): dynein, cytoplasmic 1, intermediate chain 1 [K10415]
  DYNC1I2 (737197): dynein, cytoplasmic 1, intermediate chain 2 [K10415]
  DYNC1LI1 (460251): dynein, cytoplasmic 1, light intermediate chain 1 [K10416]
  DYNC1LI2 (740409): dynein, cytoplasmic 1, light intermediate chain 2 [K10416]
  PFN3 (471759): profilin-3 [K05759]
  PFN2 (460989): profilin-2 isoform X2 [K05759]
  PFN1 (748477): profilin-1 [K05759]
  PFN4 (100611207): profilin-4 [K05759]
  PDE4DIP (737948): phosphodiesterase 4D interacting protein [K05759]
  FLNB (460476): filamin-B isoform X2 [K04437]
  FLNC (463711): filamin-C isoform X2 [K04437]
  IFNG (449517): interferon gamma precursor [K04687]
  IFNGR1 (747276): interferon gamma receptor 1 isoform X1 [K05132]
  IFNGR2 (470077): interferon gamma receptor 2 isoform X1 [K05133]
  NOS2 (455026): LOW QUALITY PROTEIN: nitric oxide synthase, inducible [K13241; EC 1.14.13.39]

Compounds on the reference map, across all species
L-Arginine; Lipopolysaccharide; Nitric oxide; 1-Phosphatidyl-D-myo-inositol 4,5-bisphosphate

References
  Trebichavsky I et al. Innate immune response in the gut against Salmonella - review. Folia Microbiol (Praha) 55:295-300 (2010)
  Talbot S et al. Toll-like receptor 4 signalling through MyD88 is essential to control Salmonella  enterica serovar typhimurium infection, but not for the initiation of bacterial clearance. Immunology 128:472-83 (2009)
  Ibarra JA and Steele-Mortimer O. Salmonella--the ultimate insider. Salmonella virulence factors that modulate intracellular survival. Cell Microbiol 11:1579-86 (2009)
  Gewirtz AT et al. Cutting edge: bacterial flagellin activates basolaterally expressed TLR5 to induce epithelial proinflammatory gene expression. J Immunol 167:1882-5 (2001)
  Vijay-Kumar M et al. Flagellin suppresses epithelial apoptosis and limits disease during enteric infection. Am J Pathol 169:1686-700 (2006)
  Miao EA et al. TLR5 and Ipaf: dual sensors of bacterial flagellin in the innate immune system. Semin Immunopathol 29:275-88 (2007)
  Bueno SM et al. Virulence mechanisms displayed by Salmonella to impair dendritic cell function. Curr Med Chem 17:1156-66 (2010)
  Haraga A et al. Salmonellae interplay with host cells. Nat Rev Microbiol 6:53-66 (2008)
  Kimbrough TG and Miller SI. Assembly of the type III secretion needle complex of Salmonella typhimurium. Microbes Infect 4:75-82 (2002)
  Patel JC and Galan JE. Differential activation and function of Rho GTPases during Salmonella-host cell interactions. J Cell Biol 175:453-63 (2006)
  Bulgin R et al. Bacterial guanine nucleotide exchange factors SopE-like and WxxxE effectors. Infect Immun 78:1417-25 (2010)
  Bakowski MA et al. Salmonella-containing vacuoles: directing traffic and nesting to grow. Traffic 9:2022-31 (2008)
  Wasylnka JA et al. Role for myosin II in regulating positioning of Salmonella-containing vacuoles and intracellular replication. Infect Immun 76:2722-35 (2008)
  Nikolaus T et al. SseBCD proteins are secreted by the type III secretion system of Salmonella pathogenicity island 2 and function as a translocon. J Bacteriol 183:6036-45 (2001)
  Eckmann L and Kagnoff MF. Cytokines in host defense against Salmonella. Microbes Infect 3:1191-200 (2001)
  Fu Y and Galan JE. A salmonella protein antagonizes Rac-1 and Cdc42 to mediate host-cell recovery after bacterial invasion. Nature 401:293-7 (1999)
  Du F and Galan JE. Selective inhibition of type III secretion activated signaling by the Salmonella  effector AvrA. PLoS Pathog 5:e1000595 (2009)
  Jones RM et al. Salmonella AvrA Coordinates Suppression of Host Immune and Apoptotic Defenses via JNK Pathway Blockade. Cell Host Microbe 3:233-44 (2008)
  Haraga A and Miller SI. A Salmonella type III secretion effector interacts with the mammalian serine/threonine protein kinase PKN1. Cell Microbiol 8:837-46 (2006)
  Abrahams GL et al. Functional dissection of SseF, a type III effector protein involved in positioning the salmonella-containing vacuole. Traffic 7:950-65 (2006)
  Henry T et al. The Salmonella effector protein PipB2 is a linker for kinesin-1. Proc Natl Acad Sci U S A 103:13497-502 (2006)
  Miao EA et al. Salmonella effectors translocated across the vacuolar membrane interact with the  actin cytoskeleton. Mol Microbiol 48:401-15 (2003)
  Prior K et al. All stressed out. Salmonella pathogenesis and reactive nitrogen species. Adv Microb Physiol 56:1-28 (2009)
